Peptidoglycan biosynthesis in Phocaeicola salanitronis DSM 18170

Class: Cell wall biogenesis. Proteins placed by automatic annotation (unreviewed entries).

Member: D-alanine--D-alanine ligase (EC 6.3.2.4). Genes: ddl (Bacsa_1450, F0R8T7)
  2 D-alanine + ATP = D-alanyl-D-alanine + ADP + phosphate + H(+) [RHEA:11224]
Member: UDP-N-acetylmuramate dehydrogenase (EC 1.3.1.98). Genes: murB (Bacsa_2752, F0R0E1), murB (Bacsa_0989, F0R403)
  UDP-N-acetyl-alpha-D-muramate + NADP(+) = UDP-N-acetyl-3-O-(1-carboxyvinyl)-alpha-D-glucosamine + NADPH + H(+) [RHEA:12248]
Member: glutamate racemase (EC 5.1.1.3). Genes: murI (Bacsa_2090, F0R429)
  L-glutamate = D-glutamate [RHEA:12813]
Member: UDP-N-acetylmuramoyl-L-alanine--D-glutamate ligase (EC 6.3.2.9). Genes: murD (Bacsa_2033, F0R3F7)
  UDP-N-acetyl-alpha-D-muramoyl-L-alanine + D-glutamate + ATP = UDP-N-acetyl-alpha-D-muramoyl-L-alanyl-D-glutamate + ADP + phosphate + H(+) [RHEA:16429]
Member: UDP-N-acetylglucosamine 1-carboxyvinyltransferase (EC 2.5.1.7). Genes: murA (Bacsa_1461, F0QZ04)
  phosphoenolpyruvate + UDP-N-acetyl-alpha-D-glucosamine = UDP-N-acetyl-3-O-(1-carboxyvinyl)-alpha-D-glucosamine + phosphate [RHEA:18681]
Member: UDP-N-acetylmuramate--L-alanine ligase (EC 6.3.2.8). Genes: murC (Bacsa_2030, F0R3F4)
  UDP-N-acetyl-alpha-D-muramate + L-alanine + ATP = UDP-N-acetyl-alpha-D-muramoyl-L-alanine + ADP + phosphate + H(+) [RHEA:23372]
Member: UDP-N-acetylmuramoyl-L-alanyl-D-glutamate--2,6-diaminopimelate ligase (EC 6.3.2.13). Genes: murE (Bacsa_2035, F0R3F9)
  UDP-N-acetyl-alpha-D-muramoyl-L-alanyl-D-glutamate + meso-2,6-diaminopimelate + ATP = UDP-N-acetyl-alpha-D-muramoyl-L-alanyl-gamma-D-glutamyl-meso-2,6-diaminopimelate + ADP + phosphate + H(+) [RHEA:23676]
Member: UDP-N-acetylmuramoyl-tripeptide--D-alanyl-D-alanine ligase (EC 6.3.2.10). Genes: murF (Bacsa_1619, F0R058)
  D-alanyl-D-alanine + UDP-N-acetyl-alpha-D-muramoyl-L-alanyl-gamma-D-glutamyl-meso-2,6-diaminopimelate + ATP = UDP-N-acetyl-alpha-D-muramoyl-L-alanyl-gamma-D-glutamyl-meso-2,6-diaminopimeloyl-D-alanyl-D-alanine + ADP + phosphate + H(+) [RHEA:28374]
Member: phospho-N-acetylmuramoyl-pentapeptide-transferase (EC 2.7.8.13). Genes: mraY (Bacsa_2034, F0R3F8)
  UDP-N-acetyl-alpha-D-muramoyl-L-alanyl-gamma-D-glutamyl-meso-2,6-diaminopimeloyl-D-alanyl-D-alanine + di-trans,octa-cis-undecaprenyl phosphate = di-trans,octa-cis-undecaprenyl diphospho-N-acetyl-alpha-D-muramoyl-L-alanyl-D-glutamyl-meso-2,6-diaminopimeloyl-D-alanyl-D-alanine + UMP [RHEA:28386]
Member: undecaprenyldiphospho-muramoylpentapeptide beta-N-acetylglucosaminyltransferase (EC 2.4.1.227). Genes: murG (Bacsa_2031, F0R3F5)
  di-trans,octa-cis-undecaprenyl diphospho-N-acetyl-alpha-D-muramoyl-L-alanyl-D-glutamyl-meso-2,6-diaminopimeloyl-D-alanyl-D-alanine + UDP-N-acetyl-alpha-D-glucosamine = di-trans,octa-cis-undecaprenyl diphospho-[N-acetyl-alpha-D-glucosaminyl-(1->4)]-N-acetyl-alpha-D-muramoyl-L-alanyl-D-glutamyl-meso-2,6-diaminopimeloyl-D-alanyl-D-alanine + UDP + H(+) [RHEA:31227]
Other members. Genes: Bacsa_0262 (F0R6V6)
